One subsystem of EMBL GEMs Magnetospirillum gryphiswaldense MSR 1 v2, a genome-scale metabolic model of Magnetospirillum gryphiswaldense MSR 1 v2: 5 reactions and 5 genes.
The model file names no subsystems; reactions are grouped by the subsystem or pathway that their identifiers have in BiGG, VMH, KEGG or MetaCyc, so a group may be only a fragment of its pathway.

1. L-alanine dehydrogenase, EC 1.4.1.1
   L-Alanine + H2O + NAD+ -> H+ + NADH + Ammonium + Pyruvate  (cytosol)
   Genes: WP_024081394.1

2. Phenylacetate-CoA ligase (hydroxyphenylacetate), EC 6.2.1.-
   ATP + CoA + 4-Hydroxyphenylacetate -> AMP + Diphosphate + 4 Hydroxyphenylacetyl CoA C29H42N7O18P3S  (cytosol)
   Genes: WP_024078455.1 or WP_024078980.1

3. Phenylacetate-CoA ligase (indoleacetate)
   ATP + CoA + Indole 3 acetate -> AMP + Diphosphate + S-2-(indol-3-yl)acetyl-CoA  (cytosol)
   Genes: WP_024078455.1 or WP_024078980.1

4. PUTA3, EC 1.2.1.88
   L-Glutamate 5-semialdehyde + H2O + NAD+ -> L-Glutamate + 2 H+ + NADH  (cytosol)
   Genes: WP_024081326.1

5. Ornithine transacetylase, EC 2.3.1.35
   N2-Acetyl-L-ornithine + L-Glutamate <-> N-Acetyl-L-glutamate + Ornithine  (cytosol)
   Genes: WP_024081154.1

Subsystem: Amino Acid Metabolism